Glycine, serine and threonine metabolism - Mesoplasma chauliocola
KEGG pathway mchc00260
Organism: Mesoplasma chauliocola (Prokaryotes > Bacteria > Mycoplasmatota > Mesoplasma)
The steps and any description are KEGG's general ones. This genome's genes are matched to them by orthology.
Only part of this genome's gene assignments is listed here.
Class: Metabolism > Amino acid metabolism

Reactions
- Glycine <=> L-Serine. 5,10-Methylenetetrahydrofolate + Glycine + H2O <=> Tetrahydrofolate + L-Serine (R00945, EC 2.1.2.1). Catalysed by glycine hydroxymethyltransferase: glyA (CK556_00605).
- Dihydrolipoylprotein => Lipoylprotein. Dihydrolipoylprotein + NAD+ <=> Lipoylprotein + NADH + H+ (R03815, EC 1.8.1.4). Catalysed by dihydrolipoyl dehydrogenase: lpdA (CK556_00290).
- 2-Phospho-D-glycerate <=> 3-Phospho-D-glycerate (R01518, EC 5.4.2.12). Catalysed by 2,3-bisphosphoglycerate-independent phosphoglycerate mutase: CK556_02815.
